MapMan bin: Nutrient uptake > nitrogen assimilation > aspartate aminotransferase
Species: Zoysia japonica ssp. nagirizaki
Database: MapMan bin assignment (PLAZA 5.0)
Identifier: 25.1.6
Parent bin: Nutrient uptake > nitrogen assimilation

Genes assigned to this bin (5):
Zjn_sc00174.1.g00040.1.sm.mkhc Zjn_sc00047.1.g02000.1.sm.mkhc Zjn_sc00009.1.g11230.1.sm.mkhc Zjn_sc00007.1.g01950.1.sm.mkhc Zjn_sc00066.1.g01970.1.sm.mkhc
